umbelliferone biosynthesis

Organism: Zea mays CML322
Source: MaizeGDB_E2P2_CML322 E2P2 pathway table (computationally predicted pathway/genome database)

Reaction steps:
1. 4-coumarate + coenzyme A + ATP => (E)-4-coumaroyl-CoA + AMP + diphosphate (EC 6.2.1.12; 4-COUMARATE--COA-LIGASE-RXN)
   enzyme: 4-coumarate--CoA ligase, encoded by Zm00025ab002800, Zm00025ab004890, Zm00025ab042230, Zm00025ab184770, Zm00025ab195240, Zm00025ab242720, Zm00025ab404230, Zm00025ab419250
2. (E)-4-coumaroyl-CoA + 2-oxoglutarate + dioxygen => 2,4-dihydroxycinnamoyl-CoA + succinate + CO2 (EC 1.14.11; RXN-12963)
   no enzyme is linked to this step in the database
3. 2,4-dihydroxycinnamoyl-CoA => umbelliferone + coenzyme A (RXN-12965; spontaneous)

Genes (8): Zm00025ab002800, Zm00025ab004890, Zm00025ab042230, Zm00025ab184770, Zm00025ab195240, Zm00025ab242720, Zm00025ab404230, Zm00025ab419250

Identifier: PWY-6982
Pathway class: Coumarins Biosynthesis
Linked pathways: 4-coumarate -> phenylpropanoid biosynthesis, initial reactions
Evidence in the reference record: computational

Summary (from the reference record of this pathway):
Umbelliferone is a coumarin found in all higher plants and an important intermediate in the synthesis of more complex derivatives, such as poly-hydroxylated/methoxylated/prenylated coumarins, furanocoumarins and pyranocoumarins. Early tracer experiments performed with Anthoxanthum nitens (vanilla grass) and Melilotus officinalis [PMID 13805037] and with Lavandula angustifolia (lavender) [PMID 13873722] showed that cinnamate is incorporated into coumarin and 7-hydroxycoumarins and that para-hydroxylation was a prerequisite for ortho-hydroxylation. These observations lead to proposing that umbelliferone is formed after the ortho-hydroxylation of 4-coumarate that leads to synthesis of 2,4-dihydroxycinnamate, and that the latter is subsequently transformed into umbelliferone by the spontaneous closure of the lactone ring, which occurs under acidic or neutral conditions (reviewed in ). 4-coumaroyl 2'-hydroxylase, a 2-oxoglutarate-dependent dioxygenase enzyme that catalyzes this hydroxylation, was identified much later from the common rue, Ruta graveolens [PMID 22168819]. The purified enzyme could not accept 4-coumarate, but catalyzed the hydroxylation of the activated form 4-coumaroyl-CoA, producing 2,4-dihydroxycinnamate which undergoes spontaneous lactonization to form umbelliferone. The same enzyme can also hydroxylate 6'-hydroxyferuloyl-CoA, forming 6'-hydroxyferuloyl-CoA that lactonizes spontaneously to form scopoletin [PMID 22168819] (see scopoletin biosynthesis). and
